One subsystem of AGORA2 Enterobacter roggenkampii 35734, a genome-scale metabolic model of Enterobacter roggenkampii 35734, version 2.01: 27 reactions and 25 genes.

reaction | equation | compartment | EC | gene rule | PMID
(R)-2,3-Dihydroxy-3-methylpentanoate:NADP+ oxidoreductase | (R)-2,3-Dihydroxy-3-methylpentanoate + NADP+ <=> (R)-3-Hydroxy-3-methyl-2-oxopentanoate + H+ + NADPH | cytosol | 1.1.1.86 | LI67_RS23480 | -
(S)-2-Aceto-2-hydroxybutanoate isomerase | (S)-2-Aceto-2-hydroxybutanoate <=> (R)-3-Hydroxy-3-methyl-2-oxopentanoate | cytosol | 1.1.1.86, 5.4.99.3 | LI67_RS23480 | -
acyl-CoA dehydrogenase (Isobutiryl-CoA) | 2 isobutyryl-CoA(4-) + O2 => 2 2-Methylprop-2-enoyl-CoA + 2 H2O | cytosol | 1.3.8.1 | LI67_RS05200 | -
dihydroxy-acid dehydratase (2,3-dihydroxy-3-methylbutanoate) | (R)-2,3-Dihydroxy-3-methylbutanoate => 3-methyl-2-oxobutanoate + H2O | cytosol | 4.2.1.9 | LI67_RS23495 | -
3-methyl-2-oxobutanoate synthase | 3-Carboxy-3-hydroxy-4-methylpentanoate + CoA + H+ <=> 3-methyl-2-oxobutanoate + Acetyl-CoA + H2O | cytosol | 2.3.3.13, 4.1.3.12 | LI67_RS18540 or LI67_RS04485 | -
Valine Transaminase | 2-Oxoglutarate + L-valine <=> 3-methyl-2-oxobutanoate + L-glutamate | cytosol | 2.6.1.42, 2.6.1.6 | LI67_RS23500 | -
Valine-pyruvate aminotransferase, reversible | Pyruvate + L-valine <=> 3-methyl-2-oxobutanoate + L-alanine | cytosol | 2.6.1.66 | LI67_RS01620 | -
Isoleucine Transaminase | 2-Oxoglutarate + L-isoleucine <=> 3-methyl-2-oxopentanoate + L-glutamate | cytosol | 2.6.1.42 | LI67_RS23500 | -
2-oxoisovalerate dehydrogenase (acylating; 3-methyl-2-oxopentanoate) | 3-methyl-2-oxopentanoate + CoA + NAD+ => 2-methylbutanoyl-CoA(4-) + CO2 + NADH | cytosol | 1.2.1.25 | - | -
(S)-2-methylbutanoyl-CoA:oxygen 2,3-oxidoreductase | 2 2-methylbutanoyl-CoA(4-) + O2 => 2 2-methylcrotonoyl-CoA(4-) + 2 H2O | cytosol | 1.3.8.1 | LI67_RS05200 | -
Leucine Transaminase | 2-Oxoglutarate + L-leucine <=> 4-methyl-2-oxopentanoate + L-glutamate | cytosol | 2.6.1.42, 2.6.1.6, 2.6.1.67 | LI67_RS23500 | -
2-oxoisovalerate dehydrogenase (acylating; 4-methyl-2-oxopentaoate) | 4-methyl-2-oxopentanoate + CoA + NAD+ <=> CO2 + Isovaleryl-CoA + NADH | cytosol | 1.2.1.25 | - | -
Dihydroxy-acid dehydratase (2,3-dihydroxy-3-methylpentanoate) | (R)-2,3-Dihydroxy-3-methylpentanoate => 3-methyl-2-oxopentanoate + H2O | cytosol | 4.2.1.9 | LI67_RS23495 | -
3 hydroxyisobutyrate dehydrogenase | 3-hydroxy-2-methylpropanoate + NAD+ => 2-methyl-3-oxopropanoate + H+ + NADH | cytosol | 1.1.1.31 | LI67_RS23175 or LI67_RS16720 | -
methylmalonate-semialdehyde dehydrogenase | 2-methyl-3-oxopropanoate + CoA + NAD+ => CO2 + NADH + Propanoyl-CoA | cytosol | 1.2.1.27 | LI67_RS17485 | -
3-isopropylmalate dehydrogenase (EC 1.1.1.85) | 3-Carboxy-2-hydroxy-4-methylpentanoate + NAD+ <=> 3-Carboxy-4-methyl-2-oxopentanoate + H+ + NADH | cytosol | 1.1.1.85 | LI67_RS04480 | -
3-isopropylmalate dehydratase | 3-Carboxy-2-hydroxy-4-methylpentanoate <=> 2-Isopropylmaleate + H2O | cytosol | 4.2.1.33 | LI67_RS04470 or LI67_RS04475 or (LI67_RS04470 and LI67_RS04475) | -
2-isopropylmalate hydratase | 2-Isopropylmaleate + H2O <=> 3-Carboxy-3-hydroxy-4-methylpentanoate | cytosol | 4.2.1.33 | LI67_RS04470 or LI67_RS04475 or (LI67_RS04475 and LI67_RS04470) | -
ketol-acid reductoisomerase (2,3-dihydroxy-3-methylbutanoate) | (R)-2,3-Dihydroxy-3-methylbutanoate + NADP+ <=> (S)-2-Acetolactate + H+ + NADPH | cytosol | 1.1.1.86 | LI67_RS23480 | -
2-Acetolactate pyruvate-lyase (carboxylating) | (S)-2-Acetolactate + Thiamine diphosphate <=> Hydroxy ethyl Thiamin diphosphate + Pyruvate | cytosol | 2.2.1.6 | ((LI67_RS00940 or LI67_RS23510 or LI67_RS04495) and (LI67_RS00945 or LI67_RS23505 or LI67_RS04500)) or LI67_RS06510 | -
(S)-2-Aceto-2-hydroxybutanoate pyruvate-lyase (carboxylating) | 2-Oxobutanoate + Hydroxy ethyl Thiamin diphosphate <=> (S)-2-Aceto-2-hydroxybutanoate + Thiamine diphosphate | cytosol | 2.2.1.6 | (LI67_RS04500 or LI67_RS00945 or LI67_RS23505) and (LI67_RS04495 or LI67_RS23510 or LI67_RS00940) | -
pyruvatethiamin diphosphate acetaldehydetransferase | H+ + Pyruvate + Thiamine diphosphate => CO2 + Hydroxy ethyl Thiamin diphosphate | cytosol | 2.2.1.6 | LI67_RS17070 or ((LI67_RS04500 or LI67_RS23505 or LI67_RS00945) and (LI67_RS23510 or LI67_RS00940 or LI67_RS04495)) or LI67_RS06510 or LI67_RS04680 | -
Lipoamide synthase | S-Acetyldihydrolipoamide + Thiamine diphosphate => Hydroxy ethyl Thiamin diphosphate + lipoamide | cytosol | 1.2.4.1 | LI67_RS04680 | -
(S)-2-Acetolactate isomerase | (S)-2-Acetolactate <=> 2-Oxo-3-hydroxyisovalerate | cytosol | 5.4.99.3, 1.1.1.86 | LI67_RS23480 | -
ketol-acid reductoisomerase (2,3-dihydroxy-3-methylbutanoate) | (R)-2,3-Dihydroxy-3-methylbutanoate + NADP+ <=> 2-Oxo-3-hydroxyisovalerate + H+ + NADPH | cytosol | 1.1.1.86 | LI67_RS23480 | -
2-Methylacetyl-CoA thiolase | 2-methylacetoacetyl-CoA(4-) + CoA => Acetyl-CoA + Propanoyl-CoA | cytosol | 2.3.1.16 | LI67_RS16725 or LI67_RS19275 or LI67_RS23180 | -
methylmalonate-semialdehyde dehydrogenase (malonic semialdehyde) | CoA + 3-oxopropanoate + NAD+ => Acetyl-CoA + CO2 + NADH | cytosol | 1.2.1.27 | LI67_RS17485 | -

Subsystem: Valine, leucine, and isoleucine metabolism